RNA polymerase in Caulobacter vibrioides CB15

Genome GCF_000006905.1 (Alphaproteobacteria); 7 of 16 orthologous groups present.

- RpoA, DNA-directed RNA polymerase, alpha subunit/40 kD subunit (COG0202): CC_RS06665 (WP_010919151.1, 338 aa)
- RpoB, DNA-directed RNA polymerase, beta subunit/140 kD subunit (COG0085): CC_RS02615 (WP_010918390.1, 1356 aa)
- RpoC, DNA-directed RNA polymerase, beta' subunit/160 kD subunit (COG0086): CC_RS02620 (WP_010918391.1, 1396 aa)
- RpoD, DNA-directed RNA polymerase, sigma subunit (sigma70/sigma32) (COG0568): CC_RS15900 (WP_010920883.1, 652 aa), CC_RS16165 (WP_010920934.1, 298 aa)
- RpoE, DNA-directed RNA polymerase specialized sigma subunit, sigma24 family (COG1595): CC_RS02910 (WP_024265568.1, 172 aa), CC_RS03360 (WP_010918534.1, 205 aa), CC_RS05150 (WP_024265652.1, 197 aa), CC_RS05940 (WP_024265673.1, 183 aa), CC_RS08625 (WP_010919519.1, 171 aa), CC_RS08640 (WP_010919522.1, 194 aa), CC_RS14125 (WP_024265838.1, 175 aa), CC_RS14355 (WP_010920592.1, 186 aa), CC_RS15065 (WP_010920723.1, 189 aa), CC_RS16995 (WP_010921086.1, 179 aa), CC_RS17060 (WP_010921099.1, 291 aa), CC_RS17280 (WP_010921142.1, 166 aa), CC_RS18135 (WP_010921304.1, 201 aa), CC_RS18145 (WP_010921306.1, 266 aa)
- RpoN, DNA-directed RNA polymerase specialized sigma subunit, sigma54 homolog (COG1508): CC_RS18795 (WP_010921426.1, 497 aa)
- RpoZ, DNA-directed RNA polymerase, subunit K/omega (COG1758): CC_RS08140 (WP_010919426.1, 119 aa)
Not found in this genome: RpoE (COG3343), RpoEps (COG5503), RpoF (COG1460), FliA (COG1191), RPB5 (COG2012), RPB7 (COG1095), RPB9 (COG1594), RPB11 (COG1761), RPC10 (COG1996)
